Organism: Mus musculus (translated from human by orthology)
Evidence: text mining, prediction, high-throughput screens or automatic expansion of pathway diagrams; not curated as such by hand

Text-mined or predicted regulation:
1. Transcription factors without a cited paper, each regulates transcription of [this gene product]: Cdx2, Mybl2, Tcf4, Tfap4 [ReMap, DoRothEA confidence D]; Cebpa, Ctcf, Egr1, Fos, Gata3, Hnf4a, Stat1, Tfap2c [PAZAR, DoRothEA confidence D]; Foxa1 [ARACNe-GTEx, PAZAR, DoRothEA confidence D]

Target: D630039A03Rik
Identifier: Q8K0M7